ecModel_batch (Yeast-Species-GEMs, ec_Kluyveromyces_marxianus_GEM): Carbon metabolism
Organism: Kluyveromyces marxianus
153 reactions and 85 genes.

1. acetyl-CoA synthetase nuclear (r_0114), EC 6.2.1.1
   acetate + ATP + CoA -> acetyl-CoA + AMP + diphosphate  (nucleus)
   Genes: ACS2

2. catalase (r_0256), EC 1.11.1.6
   2 hydrogen peroxide -> 2 H2O + oxygen  (peroxisome)
   Genes: CTA1

3. cysteine synthase (r_0312), EC 2.5.1.47, 2.5.1.49
   hydrogen sulfide + O-acetyl-L-serine -> acetate + H+ + L-cysteine  (cytoplasm)
   Genes: MET17

4. acetyl-CoA synthetase (No1) (r_0112No1)
   acetate + ATP + CoA + 2.9551e-08 prot_W0T8F1 -> acetyl-CoA + AMP + diphosphate  (cytoplasm)
   Genes: ACS1

5. acetyl-CoA C-acetyltransferase (r_0103), EC 2.3.1.9
   2 acetyl-CoA -> acetoacetyl-CoA + CoA  (cytoplasm)
   Genes: ERG10

6. acetyl-CoA C-acetyltransferase (reversible) (r_0103_REV), EC 2.3.1.9
   acetoacetyl-CoA + CoA -> 2 acetyl-CoA  (cytoplasm)
   Genes: ERG10

7. malate synthase (No1) (r_0716No1)
   acetyl-CoA + glyoxylate + H2O + 1.7253e-06 prot_W0THE4 -> (S)-malate + CoA + H+  (cytoplasm)
   Genes: MLS1

8. malate dehydrogenase, cytoplasmic (r_0714), EC 1.1.1.37
   (S)-malate + NAD -> H+ + NADH + oxaloacetate  (cytoplasm)
   Genes: MDH2

9. phosphoenolpyruvate carboxykinase (r_0884), EC 4.1.1.49
   ATP + oxaloacetate -> ADP + CO2 + phosphoenolpyruvate  (cytoplasm)
   Genes: PCK1

10. enolase (reversible) (r_0366_REV), EC 4.2.1.11
   H2O + phosphoenolpyruvate -> 2-phospho-D-glyceric acid  (cytoplasm)
   Genes: ERR2 or ENO1 or ENO2 or ERR3 or ERR1

11. enolase (r_0366), EC 4.2.1.11
   2-phospho-D-glyceric acid -> H2O + phosphoenolpyruvate  (cytoplasm)
   Genes: ERR2 or ENO1 or ENO2 or ERR3 or ERR1

12. pyruvate kinase (No1) (r_0962No1)
   ADP + H+ + phosphoenolpyruvate + 1.1973e-06 prot_W0TDT2 -> ATP + pyruvate  (cytoplasm)
   Genes: PYK2

13. pyruvate carboxylase (No1) (r_0958No1)
   ATP + bicarbonate + pyruvate + 4.6296e-06 prot_W0T3B0 -> ADP + H+ + oxaloacetate + phosphate  (cytoplasm)
   Genes: PYC2

14. malate dehydrogenase, cytoplasmic (reversible) (r_0714_REV), EC 1.1.1.37
   H+ + NADH + oxaloacetate -> (S)-malate + NAD  (cytoplasm)
   Genes: MDH2

15. fumarase, cytoplasmic (reversible) (r_0452_REV), EC 4.2.1.2
   (S)-malate -> fumarate + H2O  (cytoplasm)
   Genes: FUM1

16. fumarase, cytoplasmic (r_0452), EC 4.2.1.2
   fumarate + H2O -> (S)-malate  (cytoplasm)
   Genes: FUM1

17. aspartate transaminase (reversible) (arm) (arm_r_0216_REV)
   L-glutamate + oxaloacetate -> pmet_r_0216_REV  (cytoplasm)
   Genes: AAT2 or AAT1

18. aspartate transaminase (reversible) (No1) (r_0216_REVNo1)
   4.8393e-07 prot_W0T8Z5 + pmet_r_0216_REV -> 2-oxoglutarate + L-aspartate  (cytoplasm)
   Genes: AAT2

19. L-erythro-4-hydroxyglutamate:2-oxoglutarate aminotransferase (r_0681), EC 2.6.1.1
   2-oxoglutarate + erythro-4-hydroxy-L-glutamic acid -> 4-hydroxy-2-oxoglutarate + L-glutamate  (cytoplasm)
   Genes: AAT2

20. phosphoserine transaminase (r_0918), EC 2.6.1.52
   3-phospho-hydroxypyruvate + L-glutamate -> 2-oxoglutarate + 3-phospho-serine  (cytoplasm)
   Genes: SER1

21. isocitrate dehydrogenase (NADP) (reversible) (r_0659_REV), EC 1.1.1.42
   2-oxoglutarate + CO2 + NADPH -> isocitrate + NADP(+)  (cytoplasm)
   Genes: IDP2

22. isocitrate dehydrogenase (NADP) (r_0659), EC 1.1.1.42
   isocitrate + NADP(+) -> 2-oxoglutarate + CO2 + NADPH  (cytoplasm)
   Genes: IDP2

23. aspartate transaminase (arm) (arm_r_0216)
   2-oxoglutarate + L-aspartate -> pmet_r_0216  (cytoplasm)
   Genes: AAT2 or AAT1

24. aspartate transaminase (No1) (r_0216No1)
   pmet_r_0216 + 8.6266e-07 prot_W0T8Z5 -> L-glutamate + oxaloacetate  (cytoplasm)
   Genes: AAT2

25. aspartate transaminase (No2) (r_0216No2)
   pmet_r_0216 + 8.6266e-07 prot_W0T718 -> L-glutamate + oxaloacetate  (cytoplasm)
   Genes: AAT1

26. isocitrate lyase (r_0662), EC 4.1.3.1, 4.1.3.30
   isocitrate -> glyoxylate + succinate  (cytoplasm)
   Genes: ICL1

27. alanine glyoxylate aminotransferase (r_0156), EC 2.6.1.44
   glyoxylate + L-alanine -> L-glycine + pyruvate  (cytoplasm)
   Genes: AGX1

28. glycine hydroxymethyltransferase (reversible) (r_0502_REV), EC 2.1.2.1
   5,10-methylenetetrahydrofolate + H2O + L-glycine -> L-serine + THF  (cytoplasm)
   Genes: SHM2

29. glycine hydroxymethyltransferase (r_0502), EC 2.1.2.1
   L-serine + THF -> 5,10-methylenetetrahydrofolate + H2O + L-glycine  (cytoplasm)
   Genes: SHM2

30. 5,10-methylenetetrahydrofolate reductase (NADPH) (arm) (arm_r_0080)
   5,10-methylenetetrahydrofolate + 2 H+ + NADPH -> pmet_r_0080  (cytoplasm)
   Genes: MET13 or MET12

31. 5,10-methylenetetrahydrofolate reductase (NADPH) (No1) (r_0080No1)
   pmet_r_0080 + 1.7361e-06 prot_W0T9G2 -> 5-methyltetrahydrofolate + NADP(+)  (cytoplasm)
   Genes: MET13

32. glucose 6-phosphate dehydrogenase (No1) (r_0466No1)
   D-glucose 6-phosphate + NADP(+) + 3.3467e-06 prot_W0TCY6 -> 6-O-phosphono-D-glucono-1,5-lactone + H+ + NADPH  (cytoplasm)
   Genes: ZWF1

33. 6-phosphogluconolactonase (r_0091), EC 3.1.1.31
   6-O-phosphono-D-glucono-1,5-lactone + H2O -> 6-phospho-D-gluconate + H+  (cytoplasm)
   Genes: SOL4 or SOL3

34. phosphogluconate dehydrogenase (No1) (r_0889No1)
   6-phospho-D-gluconate + NADP(+) + 3.8052e-06 prot_W0T3V9 -> CO2 + D-ribulose 5-phosphate + NADPH  (cytoplasm)
   Genes: GND2

35. ribose-5-phosphate isomerase (r_0982), EC 5.3.1.6
   D-ribulose 5-phosphate -> ribose-5-phosphate  (cytoplasm)
   Genes: RKI1

36. phosphoribosylpyrophosphate synthetase (r_0916), EC 2.7.6.1
   ATP + ribose-5-phosphate -> AMP + H+ + PRPP  (cytoplasm)
   Genes: (PRS1 and PRS2) or (PRS1 and PRS3) or (PRS1 and PRS4) or (PRS2 and PRS5) or (PRS4 and PRS5)

37. ribose-5-phosphate isomerase (reversible) (r_0982_REV), EC 5.3.1.6
   ribose-5-phosphate -> D-ribulose 5-phosphate  (cytoplasm)
   Genes: RKI1

38. ribulose 5-phosphate 3-epimerase (No1) (r_0984No1)
   D-ribulose 5-phosphate + 2.1368e-07 prot_W0TD99 -> D-xylulose 5-phosphate  (cytoplasm)
   Genes: RPE1

39. transketolase 1 (No1) (r_1049No1)
   D-xylulose 5-phosphate + ribose-5-phosphate + 2.851e-06 prot_W0THR5 -> glyceraldehyde 3-phosphate + sedoheptulose 7-phosphate  (cytoplasm)
   Genes: TKL2

40. glyceraldehyde-3-phosphate dehydrogenase (No1) (r_0486No1)
   glyceraldehyde 3-phosphate + NAD + phosphate + 9.5785e-06 prot_W0TG93 -> 1,3-bisphospho-D-glycerate + H+ + NADH  (cytoplasm)

41. diphosphoglyceromutase (No1) (r_0356No1)
   1,3-bisphospho-D-glycerate + 5.2411e-07 prot_W0T6W1 -> 2,3-bisphospho-D-glyceric acid + H+  (cytoplasm)
   Genes: GPM1

42. diphosphoglyceromutase (reversible) (No1) (r_0356_REVNo1)
   2,3-bisphospho-D-glyceric acid + H+ + 5.2411e-07 prot_W0T6W1 -> 1,3-bisphospho-D-glycerate  (cytoplasm)
   Genes: GPM1

43. phosphoglycerate kinase (No1) (r_0892No1)
   1,3-bisphospho-D-glycerate + ADP + 2.8842e-07 prot_W0T3H5 -> 3-phosphonato-D-glycerate(3-) + ATP  (cytoplasm)
   Genes: PGK1

44. phosphoglycerate dehydrogenase (No1) (r_0891No1)
   3-phosphonato-D-glycerate(3-) + NAD + 8.9318e-07 prot_W0T830 -> 3-phospho-hydroxypyruvate + H+ + NADH  (cytoplasm)
   Genes: SER33

45. phosphoglycerate mutase (arm) (arm_r_0893)
   3-phosphonato-D-glycerate(3-) -> pmet_r_0893  (cytoplasm)
   Genes: YOR283W or GPM1

46. phosphoglycerate mutase (No1) (r_0893No1)
   pmet_r_0893 + 5.2411e-07 prot_W0T550 -> 2-phospho-D-glyceric acid  (cytoplasm)
   Genes: YOR283W

47. phosphoglycerate mutase (reversible) (arm) (arm_r_0893_REV)
   2-phospho-D-glyceric acid -> pmet_r_0893_REV  (cytoplasm)
   Genes: YOR283W or GPM1

48. phosphoglycerate mutase (reversible) (No1) (r_0893_REVNo1)
   5.2411e-07 prot_W0T550 + pmet_r_0893_REV -> 3-phosphonato-D-glycerate(3-)  (cytoplasm)
   Genes: YOR283W

49. phosphoglycerate kinase (reversible) (No1) (r_0892_REVNo1)
   3-phosphonato-D-glycerate(3-) + ATP + 7.8468e-07 prot_W0T3H5 -> 1,3-bisphospho-D-glycerate + ADP  (cytoplasm)
   Genes: PGK1

50. glyceraldehyde-3-phosphate dehydrogenase (reversible) (No1) (r_0486_REVNo1)
   1,3-bisphospho-D-glycerate + H+ + NADH + 3.7742e-06 prot_W0TG93 -> glyceraldehyde 3-phosphate + NAD + phosphate  (cytoplasm)

51. transaldolase (No1) (r_1048No1)
   glyceraldehyde 3-phosphate + sedoheptulose 7-phosphate + 2.1368e-05 prot_W0TCV6 -> D-erythrose 4-phosphate + D-fructose 6-phosphate  (cytoplasm)
   Genes: TAL1

52. transketolase 2 (No1) (r_1050No1)
   D-erythrose 4-phosphate + D-xylulose 5-phosphate + 2.851e-06 prot_W0THR5 -> D-fructose 6-phosphate + glyceraldehyde 3-phosphate  (cytoplasm)
   Genes: TKL2

53. phosphofructokinase (No1) (r_0886No1)
   ATP + D-fructose 6-phosphate + 7.7809e-07 prot_W0T4J4 -> ADP + D-fructose 1,6-bisphosphate + H+  (cytoplasm)
   Genes: PFK1

54. fructose-bisphosphatase (r_0449), EC 3.1.3.11
   D-fructose 1,6-bisphosphate + H2O -> D-fructose 6-phosphate + phosphate  (cytoplasm)
   Genes: FBP1

55. glucose-6-phosphate isomerase (reversible) (No1) (r_0467_REVNo1)
   D-fructose 6-phosphate + 4.2735e-07 prot_W0T4R5 -> D-glucose 6-phosphate  (cytoplasm)
   Genes: PGI1

56. glucose-6-phosphate isomerase (No1) (r_0467No1)
   D-glucose 6-phosphate + 2.7778e-07 prot_W0T4R5 -> D-fructose 6-phosphate  (cytoplasm)
   Genes: PGI1

57. transaldolase (reversible) (No1) (r_1048_REVNo1)
   D-erythrose 4-phosphate + D-fructose 6-phosphate + 1.213e-05 prot_W0TCV6 -> glyceraldehyde 3-phosphate + sedoheptulose 7-phosphate  (cytoplasm)
   Genes: TAL1

58. fructose-bisphosphate aldolase (reversible) (No1) (r_0450_REVNo1)
   dihydroxyacetone phosphate + glyceraldehyde 3-phosphate + 0.13889 prot_W0T9W3 -> D-fructose 1,6-bisphosphate  (cytoplasm)
   Genes: FBA1

59. fructose-bisphosphate aldolase (No1) (r_0450No1)
   D-fructose 1,6-bisphosphate + 6.0386e-06 prot_W0T9W3 -> dihydroxyacetone phosphate + glyceraldehyde 3-phosphate  (cytoplasm)
   Genes: FBA1

60. triose-phosphate isomerase (No1) (r_1054No1)
   dihydroxyacetone phosphate + 5.5556e-07 prot_W0TDE9 -> glyceraldehyde 3-phosphate  (cytoplasm)
   Genes: TPI1

61. transketolase 1 (reversible) (No1) (r_1049_REVNo1)
   glyceraldehyde 3-phosphate + sedoheptulose 7-phosphate + 2.851e-06 prot_W0THR5 -> D-xylulose 5-phosphate + ribose-5-phosphate  (cytoplasm)
   Genes: TKL2

62. ribulose 5-phosphate 3-epimerase (reversible) (No1) (r_0984_REVNo1)
   D-xylulose 5-phosphate + 2.1368e-07 prot_W0TD99 -> D-ribulose 5-phosphate  (cytoplasm)
   Genes: RPE1

63. transketolase 2 (reversible) (No1) (r_1050_REVNo1)
   D-fructose 6-phosphate + glyceraldehyde 3-phosphate + 2.851e-06 prot_W0THR5 -> D-erythrose 4-phosphate + D-xylulose 5-phosphate  (cytoplasm)
   Genes: TKL2

64. sedoheptulose 1,7-bisphosphate D-glyceraldehyde-3-phosphate-lyase (reversible) (No1) (r_0990_REVNo1)
   D-erythrose 4-phosphate + dihydroxyacetone phosphate + 0.13889 prot_W0T9W3 -> sedoheptulose 1,7-bisphosphate  (cytoplasm)
   Genes: FBA1

65. sedoheptulose bisphosphatase (r_2126), EC 3.1.3.37
   sedoheptulose 1,7-bisphosphate -> phosphate + sedoheptulose 7-phosphate  (cytoplasm)
   Genes: SHB17

66. phosphofructokinase (s7p) (No1) (r_0887No1)
   ATP + sedoheptulose 7-phosphate + 7.7809e-07 prot_W0T4J4 -> ADP + H+ + sedoheptulose 1,7-bisphosphate  (cytoplasm)
   Genes: PFK1

67. sedoheptulose 1,7-bisphosphate D-glyceraldehyde-3-phosphate-lyase (No1) (r_0990No1)
   sedoheptulose 1,7-bisphosphate + 0.092593 prot_W0T9W3 -> D-erythrose 4-phosphate + dihydroxyacetone phosphate  (cytoplasm)
   Genes: FBA1

68. D-fructose 1-phosphate D-glyceraldehyde-3-phosphate-lyase (reversible) (No1) (r_0322_REVNo1)
   D-glyceraldehyde + dihydroxyacetone phosphate + 0.13889 prot_W0T9W3 -> D-fructose 1-phosphate  (cytoplasm)
   Genes: FBA1

69. D-fructose 1-phosphate D-glyceraldehyde-3-phosphate-lyase (No1) (r_0322No1)
   D-fructose 1-phosphate + 4.5687e-05 prot_W0T9W3 -> D-glyceraldehyde + dihydroxyacetone phosphate  (cytoplasm)
   Genes: FBA1

70. triose-phosphate isomerase (reversible) (No1) (r_1054_REVNo1)
   glyceraldehyde 3-phosphate + 1.6633e-08 prot_W0TDE9 -> dihydroxyacetone phosphate  (cytoplasm)
   Genes: TPI1

71. phosphoglycerate mutase (reversible) (No2) (r_0893_REVNo2)
   5.2411e-07 prot_W0T6W1 + pmet_r_0893_REV -> 3-phosphonato-D-glycerate(3-)  (cytoplasm)
   Genes: GPM1

72. phosphoglycerate mutase (No2) (r_0893No2)
   5.2411e-07 prot_W0T6W1 + pmet_r_0893 -> 2-phospho-D-glyceric acid  (cytoplasm)
   Genes: GPM1

73. 5,10-methylenetetrahydrofolate reductase (NADPH) (No2) (r_0080No2)
   pmet_r_0080 + 1.7361e-06 prot_W0THR2 -> 5-methyltetrahydrofolate + NADP(+)  (cytoplasm)
   Genes: MET12

74. L-serine deaminase (r_0689), EC 4.3.1.17, 4.3.1.19
   L-serine -> ammonium + pyruvate  (cytoplasm)
   Genes: CHA1

75. cis-aconitate(3-) to isocitrate (reversible) (r_2305_REV), EC 4.2.1.3
   isocitrate -> cis-aconitate + H2O  (cytoplasm)
   Genes: ACO1

76. cis-aconitate(3-) to isocitrate (r_2305), EC 4.2.1.3
   cis-aconitate + H2O -> isocitrate  (cytoplasm)
   Genes: ACO1

77. citrate to cis-aconitate(3-), cytoplasmic (reversible) (r_0303_REV), EC 4.2.1.3
   cis-aconitate + H2O -> citrate  (cytoplasm)
   Genes: ACO1

78. citrate to cis-aconitate(3-), cytoplasmic (r_0303), EC 4.2.1.3
   citrate -> cis-aconitate + H2O  (cytoplasm)
   Genes: ACO1

79. phosphoserine phosphatase (L-serine) (r_0917), EC 3.1.3.3
   3-phospho-serine + H2O -> L-serine + phosphate  (cytoplasm)
   Genes: SER2

80. aspartate transaminase (reversible) (No2) (r_0216_REVNo2)
   4.8393e-07 prot_W0T718 + pmet_r_0216_REV -> 2-oxoglutarate + L-aspartate  (cytoplasm)
   Genes: AAT1

81. dihydroxyacetone kinase (r_0354), EC 2.7.1.28, 2.7.1.29
   ATP + glycerone -> ADP + dihydroxyacetone phosphate + H+  (cytoplasm)
   Genes: DAK2 or DAK1

82. isocitrate dehydrogenase (NADP+), peroxisomal (r_0661), EC 1.1.1.42
   isocitrate + NADP(+) -> 2-oxoglutarate + CO2 + NADPH  (peroxisome)
   Genes: IDP3

83. aspartate transaminase (r_0218), EC 2.6.1.1
   2-oxoglutarate + L-aspartate -> L-glutamate + oxaloacetate  (peroxisome)
   Genes: AAT2

84. tyrosine transaminase (r_1065), EC 2.6.1.1
   3-(4-hydroxyphenyl)pyruvate + L-glutamate -> 2-oxoglutarate + L-tyrosine  (peroxisome)
   Genes: AAT2

85. L-erythro-4-hydroxyglutamate:2-oxoglutarate aminotransferase (r_0683), EC 2.6.1.1
   2-oxoglutarate + erythro-4-hydroxy-L-glutamic acid -> 4-hydroxy-2-oxoglutarate + L-glutamate  (peroxisome)
   Genes: AAT2

86. aspartate transaminase (reversible) (r_0218_REV), EC 2.6.1.1
   L-glutamate + oxaloacetate -> 2-oxoglutarate + L-aspartate  (peroxisome)
   Genes: AAT2

87. citrate synthase, peroxisomal (r_0301), EC 2.3.3.16
   acetyl-CoA + H2O + oxaloacetate -> citrate + CoA + H+  (peroxisome)
   Genes: CIT2

88. malate dehydrogenase, peroxisomal (reversible) (No1) (r_0715_REVNo1)
   H+ [peroxisome] + NADH [peroxisome] + oxaloacetate [peroxisome] + 3.2413e-08 prot_W0TD84 [cytoplasm] -> (S)-malate [peroxisome] + NAD [peroxisome]
   Genes: MDH3

89. malate dehydrogenase, peroxisomal (No1) (r_0715No1)
   (S)-malate [peroxisome] + NAD [peroxisome] + 1.5432e-05 prot_W0TD84 [cytoplasm] -> H+ [peroxisome] + NADH [peroxisome] + oxaloacetate [peroxisome]
   Genes: MDH3

90. L-threonine deaminase (r_0692), EC 4.3.1.17, 4.3.1.19
   L-threonine -> 2-oxobutanoate + ammonium  (cytoplasm)
   Genes: CHA1

91. methylisocitrate lyase (r_0734), EC 4.1.3.30
   (2S,3R)-3-hydroxybutane-1,2,3-tricarboxylic acid -> pyruvate + succinate  (mitochondrion)
   Genes: ICL2

92. L-alanine transaminase (reversible) (r_0674_REV), EC 2.6.1.2
   L-glutamate + pyruvate -> 2-oxoglutarate + L-alanine  (mitochondrion)
   Genes: ALT1

93. L-alanine transaminase (r_0674), EC 2.6.1.2
   2-oxoglutarate + L-alanine -> L-glutamate + pyruvate  (mitochondrion)
   Genes: ALT1

94. aspartate transaminase (No1) (r_0217No1)
   L-glutamate [mitochondrion] + oxaloacetate [mitochondrion] + 4.8393e-07 prot_W0T718 [cytoplasm] -> 2-oxoglutarate [mitochondrion] + L-aspartate [mitochondrion]
   Genes: AAT1

95. L-erythro-4-hydroxyglutamate:2-oxoglutarate aminotransferase (No1) (r_0682No1)
   2-oxoglutarate [mitochondrion] + erythro-4-hydroxy-L-glutamic acid [mitochondrion] + 8.6266e-07 prot_W0T718 [cytoplasm] -> 4-hydroxy-2-oxoglutarate [mitochondrion] + L-glutamate [mitochondrion]
   Genes: AAT1

96. oxoglutarate dehydrogenase (lipoamide) (No1) (r_0832No1)
   2-oxoglutarate [mitochondrion] + H+ [mitochondrion] + lipoamide [mitochondrion] + 4.2801e-07 prot_W0TFW6 [cytoplasm] + 4.2801e-07 prot_W0TBX1 [cytoplasm] + 4.2801e-07 prot_W0TDY2 [cytoplasm] -> CO2 [mitochondrion] + S(8)-succinyldihydrolipoamide [mitochondrion]
   Genes: KGD2 and LPD1 and KGD1

97. oxoglutarate dehydrogenase (dihydrolipoamide S-succinyltransferase) (No1) (r_0831No1)
   CoA [mitochondrion] + S(8)-succinyldihydrolipoamide [mitochondrion] + 3.0899e-07 prot_W0TFW6 [cytoplasm] + 3.0899e-07 prot_W0TBX1 [cytoplasm] + 3.0899e-07 prot_W0TDY2 [cytoplasm] -> dihydrolipoamide [mitochondrion] + succinyl-CoA [mitochondrion]
   Genes: KGD2 and LPD1 and KGD1

98. glycine-cleavage complex (lipoamide) (arm) (arm_r_0505)
   dihydrolipoamide + NAD -> pmet_r_0505  (mitochondrion)
   Genes: (GCV3 and GCV1 and LPD1 and GCV2) or (KGD2 and LPD1 and KGD1)

99. glycine-cleavage complex (lipoamide) (No1) (r_0505No1)
   3.0899e-07 prot_W0TBW1 [cytoplasm] + 3.0899e-07 prot_W0TCR3 [cytoplasm] + 3.0899e-07 prot_W0TD64 [cytoplasm] + 3.0899e-07 prot_W0TFW6 [cytoplasm] + pmet_r_0505 [mitochondrion] -> H+ [mitochondrion] + lipoamide [mitochondrion] + NADH [mitochondrion]
   Genes: GCV3 and GCV1 and LPD1 and GCV2

100. glycine-cleavage complex (lipoamide) (No1) (r_0504No1)
   H+ [mitochondrion] + L-glycine [mitochondrion] + lipoamide [mitochondrion] + 4.2801e-07 prot_W0TBW1 [cytoplasm] + 4.2801e-07 prot_W0TCR3 [cytoplasm] + 4.2801e-07 prot_W0TD64 [cytoplasm] + 4.2801e-07 prot_W0TFW6 [cytoplasm] -> CO2 [mitochondrion] + S(8)-aminomethyldihydrolipoamide [mitochondrion]
   Genes: GCV3 and GCV1 and LPD1 and GCV2

101. glycine-cleavage system (lipoamide) (No1) (r_0509No1)
   S(8)-aminomethyldihydrolipoamide [mitochondrion] + THF [mitochondrion] + 3.0899e-07 prot_W0TBW1 [cytoplasm] + 3.0899e-07 prot_W0TCR3 [cytoplasm] + 3.0899e-07 prot_W0TD64 [cytoplasm] + 3.0899e-07 prot_W0TFW6 [cytoplasm] -> 5,10-methylenetetrahydrofolate [mitochondrion] + ammonium [mitochondrion] + dihydrolipoamide [mitochondrion]
   Genes: GCV3 and GCV1 and LPD1 and GCV2

102. glycine hydroxymethyltransferase (reversible) (No1) (r_0503_REVNo1)
   5,10-methylenetetrahydrofolate [mitochondrion] + H2O [mitochondrion] + L-glycine [mitochondrion] + 1.7581e-05 prot_W0TF11 [cytoplasm] -> L-serine [mitochondrion] + THF [mitochondrion]
   Genes: SHM1

103. glycine hydroxymethyltransferase (No1) (r_0503No1)
   L-serine [mitochondrion] + THF [mitochondrion] + 1.8519e-05 prot_W0TF11 [cytoplasm] -> 5,10-methylenetetrahydrofolate [mitochondrion] + H2O [mitochondrion] + L-glycine [mitochondrion]
   Genes: SHM1

104. glycine cleavage system (No1) (r_0501No1)
   L-glycine [mitochondrion] + NAD [mitochondrion] + THF [mitochondrion] + 3.0899e-07 prot_W0TBW1 [cytoplasm] + 3.0899e-07 prot_W0TCR3 [cytoplasm] + 3.0899e-07 prot_W0TD64 [cytoplasm] + 3.0899e-07 prot_W0TFW6 [cytoplasm] -> 5,10-methylenetetrahydrofolate [mitochondrion] + ammonium [mitochondrion] + CO2 [mitochondrion] + NADH [mitochondrion]
   Genes: GCV3 and GCV1 and LPD1 and GCV2

105. glycine-cleavage complex (lipoylprotein) (No1) (r_0506No1)
   H+ [mitochondrion] + L-glycine [mitochondrion] + lipoylprotein [mitochondrion] + 3.0899e-07 prot_W0TBW1 [cytoplasm] + 3.0899e-07 prot_W0TCR3 [cytoplasm] + 3.0899e-07 prot_W0TD64 [cytoplasm] + 3.0899e-07 prot_W0TFW6 [cytoplasm] -> CO2 [mitochondrion] + S(8)-aminomethyldihydrolipoylprotein [mitochondrion]
   Genes: GCV3 and GCV1 and LPD1 and GCV2

106. glycine-cleavage complex (lipoylprotein) (No1) (r_0507No1)
   S(8)-aminomethyldihydrolipoylprotein [mitochondrion] + THF [mitochondrion] + 3.0899e-07 prot_W0TBW1 [cytoplasm] + 3.0899e-07 prot_W0TCR3 [cytoplasm] + 3.0899e-07 prot_W0TD64 [cytoplasm] + 3.0899e-07 prot_W0TFW6 [cytoplasm] -> 5,10-methylenetetrahydrofolate [mitochondrion] + ammonium [mitochondrion] + dihydrolipoylprotein [mitochondrion]
   Genes: GCV3 and GCV1 and LPD1 and GCV2

107. glycine-cleavage complex (lipoylprotein) (No1) (r_0508No1)
   dihydrolipoylprotein [mitochondrion] + NAD [mitochondrion] + 3.0899e-07 prot_W0TBW1 [cytoplasm] + 3.0899e-07 prot_W0TCR3 [cytoplasm] + 3.0899e-07 prot_W0TD64 [cytoplasm] + 3.0899e-07 prot_W0TFW6 [cytoplasm] -> H+ [mitochondrion] + lipoylprotein [mitochondrion] + NADH [mitochondrion]
   Genes: GCV3 and GCV1 and LPD1 and GCV2

108. glycine-cleavage complex (lipoamide) (No2) (r_0505No2)
   3.0899e-07 prot_W0TFW6 [cytoplasm] + pmet_r_0505 [mitochondrion] + 3.0899e-07 prot_W0TBX1 [cytoplasm] + 3.0899e-07 prot_W0TDY2 [cytoplasm] -> H+ [mitochondrion] + lipoamide [mitochondrion] + NADH [mitochondrion]
   Genes: KGD2 and LPD1 and KGD1

109. succinate-CoA ligase (ADP-forming) (No1) (r_1022No1)
   ADP [mitochondrion] + phosphate [mitochondrion] + succinyl-CoA [mitochondrion] + 1.382e-06 prot_W0T4J0 [cytoplasm] + 1.382e-06 prot_W0T883 [cytoplasm] -> ATP [mitochondrion] + CoA [mitochondrion] + succinate [mitochondrion]
   Genes: LSC2 and LSC1

110. succinate dehydrogenase (ubiquinone-6) (arm) (arm_r_1021)
   succinate + ubiquinone-6 -> pmet_r_1021  (mitochondrion)
   Genes: (SDH4 and YJL045W and SDH3 and SDH2) or (SDH4 and SDH3 and SDH1 and SDH2) or (SHH4 and YJL045W and SDH3 and SDH2)

111. succinate dehydrogenase (ubiquinone-6) (No1) (r_1021No1)
   pmet_r_1021 [mitochondrion] + 1.6633e-06 prot_W0TBF6 [cytoplasm] + 1.6633e-06 prot_W0TGF8 [cytoplasm] + 1.6633e-06 prot_W0TKL8 [cytoplasm] -> fumarate [mitochondrion] + ubiquinol-6 [mitochondrion]
   Genes: SDH4 and SDH3 and SDH2

112. fumarase (r_0451), EC 4.2.1.2
   fumarate + H2O -> (S)-malate  (mitochondrion)
   Genes: FUM1

113. malic enzyme (NAD) (r_0718), EC 1.1.1.38
   (S)-malate + NAD -> CO2 + NADH + pyruvate  (mitochondrion)
   Genes: MAE1

114. malic enzyme (NADP) (r_0719), EC 1.1.1.38
   (S)-malate + NADP(+) -> CO2 + NADPH + pyruvate  (mitochondrion)
   Genes: MAE1

115. fumarase (reversible) (r_0451_REV), EC 4.2.1.2
   (S)-malate -> fumarate + H2O  (mitochondrion)
   Genes: FUM1

116. succinate dehydrogenase (ubiquinone-6) (reversible) (arm) (arm_r_1021_REV)
   fumarate + ubiquinol-6 -> pmet_r_1021_REV  (mitochondrion)
   Genes: (SDH4 and YJL045W and SDH3 and SDH2) or (SDH4 and SDH3 and SDH1 and SDH2) or (SHH4 and YJL045W and SDH3 and SDH2)

117. succinate dehydrogenase (ubiquinone-6) (reversible) (No1) (r_1021_REVNo1)
   3.4897e-06 prot_W0TBF6 [cytoplasm] + 3.4897e-06 prot_W0TGF8 [cytoplasm] + 3.4897e-06 prot_W0TKL8 [cytoplasm] + pmet_r_1021_REV [mitochondrion] -> succinate [mitochondrion] + ubiquinone-6 [mitochondrion]
   Genes: SDH4 and SDH3 and SDH2

118. succinate dehydrogenase (ubiquinone-6) (reversible) (No2) (r_1021_REVNo2)
   3.4897e-06 prot_W0TBF6 [cytoplasm] + 3.4897e-06 prot_W0TGF8 [cytoplasm] + 3.4897e-06 prot_W0TKL8 [cytoplasm] + 3.4897e-06 prot_W0TA03 [cytoplasm] + pmet_r_1021_REV [mitochondrion] -> succinate [mitochondrion] + ubiquinone-6 [mitochondrion]
   Genes: SDH4 and SDH3 and SDH1 and SDH2

119. succinate dehydrogenase (ubiquinone-6) (reversible) (No3) (r_1021_REVNo3)
   3.4897e-06 prot_W0TBF6 [cytoplasm] + 3.4897e-06 prot_W0TKL8 [cytoplasm] + pmet_r_1021_REV [mitochondrion] -> succinate [mitochondrion] + ubiquinone-6 [mitochondrion]
   Genes: SDH3 and SDH2

120. malate dehydrogenase (No1) (r_0713No1)
   (S)-malate [mitochondrion] + NAD [mitochondrion] + 1.5432e-05 prot_W0TEG9 [cytoplasm] -> H+ [mitochondrion] + NADH [mitochondrion] + oxaloacetate [mitochondrion]
   Genes: MDH1

121. 2-methylcitrate synthase (r_0028), EC 2.3.3.1
   H2O + oxaloacetate + propionyl-CoA -> 2-methylcitrate + CoA + H+  (mitochondrion)
   Genes: CIT3

122. citrate synthase (r_0300), EC 2.3.3.1
   acetyl-CoA + H2O + oxaloacetate -> citrate + CoA + H+  (mitochondrion)
   Genes: CIT1 or CIT3

123. citrate to cis-aconitate(3-) (r_0302), EC 4.2.1.3
   citrate -> cis-aconitate + H2O  (mitochondrion)
   Genes: ACO1

124. cis-aconitate(3-) to isocitrate (r_0280), EC 4.2.1.3
   cis-aconitate + H2O -> isocitrate  (mitochondrion)
   Genes: ACO1

125. isocitrate dehydrogenase (NAD+) (r_0658), EC 1.1.1.41
   isocitrate + NAD -> 2-oxoglutarate + CO2 + NADH  (mitochondrion)
   Genes: IDH1 and IDH2

126. cis-aconitate(3-) to isocitrate (reversible) (r_0280_REV), EC 4.2.1.3
   isocitrate -> cis-aconitate + H2O  (mitochondrion)
   Genes: ACO1

127. citrate to cis-aconitate(3-) (reversible) (r_0302_REV), EC 4.2.1.3
   cis-aconitate + H2O -> citrate  (mitochondrion)
   Genes: ACO1

128. isocitrate dehydrogenase (No1) (r_2131No1)
   isocitrate [mitochondrion] + NADP(+) [mitochondrion] + 4.7646e-06 prot_W0TEG4 [cytoplasm] -> 2-oxoglutarate [mitochondrion] + CO2 [mitochondrion] + NADPH [mitochondrion]
   Genes: IDP1

129. malate dehydrogenase (reversible) (No1) (r_0713_REVNo1)
   H+ [mitochondrion] + NADH [mitochondrion] + oxaloacetate [mitochondrion] + 3.2413e-08 prot_W0TEG9 [cytoplasm] -> (S)-malate [mitochondrion] + NAD [mitochondrion]
   Genes: MDH1

130. succinate dehydrogenase (ubiquinone-6) (No2) (r_1021No2)
   pmet_r_1021 [mitochondrion] + 1.6633e-06 prot_W0TBF6 [cytoplasm] + 1.6633e-06 prot_W0TGF8 [cytoplasm] + 1.6633e-06 prot_W0TKL8 [cytoplasm] + 1.6633e-06 prot_W0TA03 [cytoplasm] -> fumarate [mitochondrion] + ubiquinol-6 [mitochondrion]
   Genes: SDH4 and SDH3 and SDH1 and SDH2

131. succinate dehydrogenase (ubiquinone-6) (No3) (r_1021No3)
   pmet_r_1021 [mitochondrion] + 1.6633e-06 prot_W0TBF6 [cytoplasm] + 1.6633e-06 prot_W0TKL8 [cytoplasm] -> fumarate [mitochondrion] + ubiquinol-6 [mitochondrion]
   Genes: SDH3 and SDH2

132. O-acetylhomoserine (thiol)-lyase (r_0812), EC 2.5.1.47, 2.5.1.49
   methanethiol + O-acetyl-L-homoserine -> acetate + H+ + L-methionine  (cytoplasm)
   Genes: MET17

133. O-acetylhomoserine (thiol)-lyase (r_0813), EC 2.5.1.47, 2.5.1.49
   hydrogen sulfide + O-acetyl-L-homoserine -> acetate + H+ + L-homocysteine  (cytoplasm)
   Genes: MET17

134. acetyl-CoA synthetase (No1) (r_0113No1)
   acetate [mitochondrion] + ATP [mitochondrion] + CoA [mitochondrion] + 2.9551e-08 prot_W0T8F1 [cytoplasm] -> acetyl-CoA [mitochondrion] + AMP [mitochondrion] + diphosphate [mitochondrion]
   Genes: ACS1

135. acetyl-CoA C-acetyltransferase (r_0104), EC 2.3.1.9
   2 acetyl-CoA -> acetoacetyl-CoA + CoA  (mitochondrion)
   Genes: ERG10

136. acetyl-CoA C-acetyltransferase (reversible) (r_0104_REV), EC 2.3.1.9
   acetoacetyl-CoA + CoA -> 2 acetyl-CoA  (mitochondrion)
   Genes: ERG10

137. aldehyde dehydrogenase (2-methylbutanol, NAD) (No1) (r_0166No1)
   2-methylbutanal + H+ + NADH + 8.0515e-06 prot_W0TFU0 -> 2-methylbutanol + NAD  (cytoplasm)
   Genes: SFA1

138. aldehyde dehydrogenase (2-phenylethanol, NAD) (No1) (r_0169No1)
   H+ + NADH + phenylacetaldehyde + 8.0515e-06 prot_W0TFU0 -> 2-phenylethanol + NAD  (cytoplasm)
   Genes: SFA1

139. aldehyde dehydrogenase (isoamyl alcohol, NAD) (No1) (r_0179No1)
   3-methylbutanal + H+ + NADH + 8.0515e-06 prot_W0TFU0 -> isoamylol + NAD  (cytoplasm)
   Genes: SFA1

140. aldehyde dehydrogenase (isobutyl alcohol, NAD) (No1) (r_0182No1)
   H+ + isobutyraldehyde + NADH + 8.0515e-06 prot_W0TFU0 -> isobutanol + NAD  (cytoplasm)
   Genes: SFA1

141. aldehyde dehydrogenase (tryptophol, NAD) (No1) (r_0186No1)
   H+ + indol-3-ylacetaldehyde + NADH + 8.0515e-06 prot_W0TFU0 -> NAD + tryptophol  (cytoplasm)
   Genes: SFA1

142. catalase (No1) (r_0255No1)
   2 hydrogen peroxide + 3.268e-10 prot_W0TDD2 -> 2 H2O + oxygen  (cytoplasm)
   Genes: CTT1

143. hexokinase (D-fructose:ATP) (No1) (r_0533No1)
   ATP + D-fructose + 4.9781e-06 prot_W0TF55 -> ADP + D-fructose 6-phosphate + H+  (cytoplasm)
   Genes: HXK2

144. hexokinase (D-glucose:ATP) (No1) (r_0534No1)
   ATP + D-glucose + 4.9781e-06 prot_W0TF55 -> ADP + D-glucose 6-phosphate + H+  (cytoplasm)

145. hexokinase (D-mannose:ATP) (No1) (r_0535No1)
   ATP + D-mannose + 4.9781e-06 prot_W0TF55 -> ADP + D-mannose 6-phosphate + H+  (cytoplasm)
   Genes: HXK2

146. L-threonine deaminase (No1) (r_0693No1)
   L-threonine [mitochondrion] + 9.6787e-07 prot_W0TDS0 [cytoplasm] -> 2-oxobutanoate [mitochondrion] + ammonium [mitochondrion]
   Genes: ILV1

147. malate synthase (No1) (r_0717No1)
   acetyl-CoA [peroxisome] + glyoxylate [peroxisome] + H2O [peroxisome] + 1.7253e-06 prot_W0THE4 [cytoplasm] -> (S)-malate [peroxisome] + CoA [peroxisome] + H+ [peroxisome]
   Genes: MLS1

148. tetrahydrofolate aminomethyltransferase (No1) (r_1030No1)
   5,10-methenyl-THF [mitochondrion] + H2O [mitochondrion] + 3.0899e-07 prot_W0TBW1 [cytoplasm] + 3.0899e-07 prot_W0TCR3 [cytoplasm] + 3.0899e-07 prot_W0TD64 [cytoplasm] + 3.0899e-07 prot_W0TFW6 [cytoplasm] -> 5-formyltetrahydrofolic acid [mitochondrion] + H+ [mitochondrion]
   Genes: GCV3 and GCV1 and LPD1 and GCV2

149. formaldehyde dehydrogenase (No1) (r_0443No1)
   formaldehyde + glutathione + NAD + 0.0010404 prot_W0TFU0 -> H+ + NADH + S-formylglutathione  (cytoplasm)
   Genes: SFA1

150. S-formylglutathione hydralase (No1) (r_0987No1)
   H2O + S-formylglutathione + 9.7466e-06 prot_W0TD40 -> formate + glutathione + H+  (cytoplasm)
   Genes: YJL068C

151. S-formylglutathione hydralase (reversible) (No1) (r_0987_REVNo1)
   formate + glutathione + H+ + 2.3946e-06 prot_W0TD40 -> H2O + S-formylglutathione  (cytoplasm)
   Genes: YJL068C

152. itaconate-CoA ligase (ADP-forming) (No1) (r_0668No1)
   ATP [mitochondrion] + CoA [mitochondrion] + itaconate [mitochondrion] + 4.7241e-06 prot_W0T4J0 [cytoplasm] + 4.7241e-06 prot_W0T883 [cytoplasm] -> ADP [mitochondrion] + itaconyl-CoA [mitochondrion] + phosphate [mitochondrion]
   Genes: LSC2 and LSC1

153. itaconate-CoA ligase (ADP-forming) (reversible) (No1) (r_0668_REVNo1)
   ADP [mitochondrion] + itaconyl-CoA [mitochondrion] + phosphate [mitochondrion] + 1.2626e-05 prot_W0T4J0 [cytoplasm] + 1.2626e-05 prot_W0T883 [cytoplasm] -> ATP [mitochondrion] + CoA [mitochondrion] + itaconate [mitochondrion]
   Genes: LSC2 and LSC1